A KEGG organism pathway
Organism: Nostoc cf. commune (Prokaryotes > Bacteria > Cyanobacteriota > Nostoc)
Derived from the reference map by orthology, which does not show that the pathway is active here.
Only part of this genome's gene assignments is listed here.

[Reactions]
  di-trans,poly-cis-Undecaprenyl diphosphate => di-trans,poly-cis-Undecaprenyl phosphate. di-trans,poly-cis-Undecaprenyl diphosphate + H2O <=> di-trans,poly-cis-Undecaprenyl phosphate + Orthophosphate (R05627, EC 3.6.1.27). Catalysed by undecaprenyl-diphosphatase: uppP (ANSO36C_08600).
  UDP-N-acetyl-D-glucosamine + di-trans,poly-cis-Undecaprenyl phosphate => N-Acetyl-alpha-D-glucosaminyl-diphospho-ditrans,octacis-undecaprenol. UDP-N-acetyl-D-glucosamine + di-trans,poly-cis-Undecaprenyl phosphate <=> N-Acetyl-alpha-D-glucosaminyl-diphospho-ditrans,octacis-undecaprenol + UMP (R12859, EC 2.7.8.33). Catalysed by UDP-GlcNAc:undecaprenyl-phosphate/decaprenyl-phosphate GlcNAc-1-phosphate transferase: ANSO36C_52930.
  N-Acetyl-alpha-D-glucosaminyl-diphospho-ditrans,octacis-undecaprenol + UDP-N-acetyl-D-mannosamine => N-Acetyl-beta-D-mannosaminyl-(1->4)-N-acetyl-alpha-D-glucosaminyl-diphospho-ditrans,octacis-undecaprenol. UDP-N-acetyl-D-mannosamine + N-Acetyl-alpha-D-glucosaminyl-diphospho-ditrans,octacis-undecaprenol <=> N-Acetyl-beta-D-mannosaminyl-(1->4)-N-acetyl-alpha-D-glucosaminyl-diphospho-ditrans,octacis-undecaprenol + UDP (R06129, EC 2.4.1.187). Catalysed by N-acetylglucosaminyldiphosphoundecaprenol N-acetyl-beta-D-mannosaminyltransferase: ANSO36C_39490.

[Other genes on the map]
  ANSO36C_15460: hypothetical protein [K01005; EC 2.7.8.-]

The pathway described above: Teichoic acid biosynthesis - Nostoc cf. commune
KEGG pathway ncf00552
Class: Metabolism > Glycan biosynthesis and metabolism
